Organism: Streptomyces luteoverticillatus. Proteins placed by automatic annotation (unreviewed entries).

Sub-pathway: heme O from protoheme
Step 1 of 1: heme o synthase (EC 2.5.1.141). Genes: ctaB (EKH77_07425, A0A3Q9G1W1)
  heme b + (2E,6E)-farnesyl diphosphate + H2O = Fe(II)-heme o + diphosphate [RHEA:28070]

Pathway: heme O biosynthesis (porphyrin-containing compound metabolism) in Streptomyces luteoverticillatus.
